Organism: Mus musculus
Source: Rat Genome Database disease ontology annotations
Evidence codes: ISO sequence orthology

Genes annotated directly (91):
- Adamts18 (ADAM metallopeptidase with thrombospondin type 1 motif 18): ISO from ClinVar PMID:25741868
- Adgrb1 (adhesion G protein-coupled receptor B1): ISO from ClinVar PMID:25741868
- Adnp (activity-dependent neuroprotective protein): ISO from ClinVar PMID:25741868
- Afg2a (AFG2 AAA ATPase homolog A): ISO from ClinVar PMID:25741868
- Ago1 (argonaute RISC catalytic subunit 1): ISO from ClinVar PMID:25741868
- Alms1 (ALMS1, centrosome and basal body associated): ISO from ClinVar PMID:17594715
- Ankrd11 (ankyrin repeat domain 11): ISO from ClinVar PMID:25741868
- Arfgef1 (ARF guanine nucleotide exchange factor 1): ISO from ClinVar PMID:25741868
- Arid1a (AT-rich interaction domain 1A): ISO from ClinVar PMID:25741868
- Arid1b (AT-rich interaction domain 1B): ISO from ClinVar PMID:25741868
- Arvcf (armadillo repeat gene deleted in velocardiofacial syndrome): ISO from ClinVar PMID:25741868
- Asxl3 (ASXL transcriptional regulator 3): ISO from ClinVar PMID:25741868
- Atrx (ATRX, chromatin remodeler): ISO from ClinVar PMID:10995512
- Cacna1a (calcium channel, voltage-dependent, P/Q type, alpha 1A subunit): ISO from ClinVar PMID:17576681
- Cacna1f (calcium channel, voltage-dependent, alpha 1F subunit): ISO from ClinVar PMID:10900517
- Cc2d2a (coiled-coil and C2 domain containing 2A): ISO from ClinVar PMID:19574260
- Ccnd2 (cyclin D2): ISO from ClinVar PMID:25741868
- Cdk13 (cyclin dependent kinase 13): ISO from ClinVar PMID:25741868
- Champ1 (chromosome alignment maintaining phosphoprotein 1): ISO from ClinVar PMID:23020937
- Clcn4 (chloride channel, voltage-sensitive 4): ISO from ClinVar PMID:28492532
- Cntn6 (contactin 6): ISO from ClinVar PMID:21681106
- Col2a1 (collagen, type II, alpha 1): ISO from ClinVar PMID:25741868
- Col4a1 (collagen, type IV, alpha 1): ISO from ClinVar PMID:29801666
- Ctnnb1 (catenin beta 1): ISO from ClinVar PMID:23033978
- Ctns (cystinosis, nephropathic): ISO from ClinVar PMID:12204010
- Ddc (dopa decarboxylase): ISO from ClinVar PMID:25001633
- Ddx3x (DEAD box helicase 3, X-linked): ISO from ClinVar PMID:12535527
- Dnmt3a (DNA methyltransferase 3A): ISO from ClinVar PMID:25741868
- Dock7 (dedicator of cytokinesis 7): ISO from ClinVar PMID:17576681
- Dpagt1 (dolichyl-phosphate N-acetylglucosaminephosphotransferase 1): ISO from ClinVar PMID:22742743
- Dyrk1a (dual-specificity tyrosine phosphorylation regulated kinase 1a): ISO from ClinVar PMID:25741868
- Ebf3 (early B cell factor 3): ISO from ClinVar PMID:25741868
- Ecel1 (endothelin converting enzyme-like 1): ISO from ClinVar PMID:23261301
- Efl1 (elongation factor like GTPase 1): ISO from ClinVar PMID:25741868
- Ehmt1 (euchromatic histone methyltransferase 1): ISO from ClinVar PMID:15805155
- Fbn1 (fibrillin 1): ISO from ClinVar PMID:17657824
- Fra10ac1 (FRA10A associated CGG repeat 1): ISO from ClinVar PMID:25741868
- Ghsr (growth hormone secretagogue receptor): ISO from ClinVar PMID:14715843
- Gjb2 (gap junction protein, beta 2): ISO from ClinVar PMID:10204859
- Gnaq (guanine nucleotide binding protein, alpha q polypeptide): ISO from ClinVar PMID:23656586
- Gria3 (glutamate receptor, ionotropic, AMPA3 (alpha 3)): ISO from ClinVar PMID:29016847
- Grin2b (glutamate receptor, ionotropic, NMDA2B (epsilon 2)): ISO from ClinVar PMID:25741868
- Idua (iduronidase, alpha-L): ISO from ClinVar PMID:25741868
- Kat6b (K(lysine) acetyltransferase 6B): ISO from ClinVar PMID:22077973
- Kcnb1 (potassium voltage gated channel, Shab-related subfamily, member 1): ISO from ClinVar PMID:25741868
- Kcnq2 (potassium voltage-gated channel, subfamily Q, member 2): ISO from ClinVar PMID:17576681
- Kif11 (kinesin family member 11): ISO from ClinVar PMID:25741868
- Kmt2a (lysine (K)-specific methyltransferase 2A): ISO from ClinVar PMID:25741868
- Lmna (lamin A): ISO from ClinVar PMID:10908904
- Lrp2 (low density lipoprotein receptor-related protein 2): ISO from ClinVar PMID:25741868
- Magel2 (MAGE family member L2): ISO from ClinVar PMID:27195816
- Mecp2 (methyl CpG binding protein 2): ISO from ClinVar PMID:25741868
- Mrtfb (myocardin related transcription factor B): ISO from ClinVar PMID:37013900
- Naa10 (N(alpha)-acetyltransferase 10, NatA catalytic subunit): ISO from ClinVar PMID:25741868
- Nalcn (sodium leak channel, non-selective): ISO from ClinVar PMID:25683120
- Neb (nebulin): ISO from ClinVar PMID:25741868
- Nfix (nuclear factor I/X): ISO from ClinVar PMID:29897170
- Nsd2 (nuclear receptor binding SET domain protein 2): ISO from ClinVar PMID:25741868
- Nudt2 (nudix hydrolase 2): ISO from ClinVar PMID:25741868
- Nus1 (NUS1 dehydrodolichyl diphosphate synthase subunit): ISO from ClinVar PMID:25741868
- Otogl (otogelin-like): ISO from ClinVar PMID:25741868
- Phip (pleckstrin homology domain interacting protein): ISO from ClinVar PMID:25741868
- Pik3ca (phosphatidylinositol-4,5-bisphosphate 3-kinase catalytic subunit alpha): ISO from ClinVar PMID:22209294
- Pmp22 (peripheral myelin protein 22): ISO from ClinVar PMID:10399754
- Poc1a (POC1 centriolar protein A): ISO from ClinVar PMID:25741868
- Ppm1d (protein phosphatase 1D magnesium-dependent, delta isoform): ISO from ClinVar PMID:25741868
- Ppp2r1a (protein phosphatase 2, regulatory subunit A, alpha): ISO from ClinVar PMID:25741868
- Puf60 (poly-U binding splicing factor 60): ISO from ClinVar PMID:25741868
- Pycr1 (pyrroline-5-carboxylate reductase 1): ISO from ClinVar PMID:19576563
- Rac3 (Rac family small GTPase 3): ISO from ClinVar PMID:25741868
- Rhoa (ras homolog family member A): ISO from ClinVar PMID:25741868
- Rlim (ring finger protein, LIM domain interacting): ISO from ClinVar PMID:25741868
- Satb2 (special AT-rich sequence binding protein 2): ISO from ClinVar PMID:25741868
- Scn2a (sodium channel, voltage-gated, type II, alpha): ISO from ClinVar PMID:23935176
- Scn4a (sodium channel, voltage-gated, type IV, alpha): ISO from ClinVar PMID:25741868
- Setbp1 (SET binding protein 1): ISO from ClinVar PMID:20436468
- Slc2a10 (solute carrier family 2 (facilitated glucose transporter), member 10): ISO from ClinVar PMID:17935213
- Slc6a1 (solute carrier family 6 (neurotransmitter transporter, GABA), member 1): ISO from ClinVar PMID:25741868
- Snapc4 (small nuclear RNA activating complex, polypeptide 4): ISO from ClinVar PMID:36965478
- Sox5 (SRY (sex determining region Y)-box 5): ISO from ClinVar PMID:25741868
- Surf1 (surfeit gene 1): ISO from ClinVar PMID:10443880
- Tcf4 (transcription factor 4): ISO from ClinVar PMID:16199547
- Trp63 (transformation related protein 63): ISO from ClinVar PMID:10535733
- Tubb2b (tubulin, beta 2B class IIB): ISO from ClinVar PMID:18414213
- Tubb5 (tubulin, beta 5 class I): ISO from ClinVar PMID:25741868
- Tusc3 (tumor suppressor candidate 3): ISO from ClinVar PMID:25741868
- Tyr (tyrosinase): ISO from ClinVar PMID:13680365
- Vps13b (vacuolar protein sorting 13B): ISO from ClinVar PMID:25741868
- Wdr45 (WD repeat domain 45): ISO from ClinVar PMID:28492532
- Zc4h2 (zinc finger, C4H2 domain containing): ISO from ClinVar PMID:25741868
- Zeb2 (zinc finger E-box binding homeobox 2): ISO from ClinVar PMID:18414213

Genes annotated directly: ISO from ClinVar (22):
- Kat6a (K(lysine) acetyltransferase 6A)
- Iqsec2 (IQ motif and Sec7 domain 2)
- Camta1 (calmodulin binding transcription activator 1)
- Usp9x (ubiquitin specific peptidase 9, X chromosome)
- Kansl1 (KAT8 regulatory NSL complex subunit 1)
- Ppp2r5d (protein phosphatase 2, regulatory subunit B', delta)
- Basp1 (brain abundant, membrane attached signal protein 1)
- Actb (actin, beta)
- Ctcf (CCCTC-binding factor)
- Sclt1 (sodium channel and clathrin linker 1)
- Csnk2a1 (casein kinase 2, alpha 1 polypeptide)
- Stxbp1 (syntaxin binding protein 1)
- Rorb (RAR-related orphan receptor beta)
- Notch1 (notch 1)
- Lamp2 (lysosomal-associated membrane protein 2)
- Las1l (LAS1-like (S. cerevisiae))
- Traf7 (TNF receptor-associated factor 7)
- Afg2b (AFG2 AAA ATPase homolog B)
- Camk2b (calcium/calmodulin-dependent protein kinase II, beta)
- Igf1r (insulin-like growth factor I receptor)
- Dhx30 (DExH-box helicase 30)
- Ep300 (E1A binding protein p300)

Disease: astigmatism
A refractive error characterized by the optics of the eye to focus a point object into a sharp focused image on the retina, has symptom blurred vision.
Identifier: DOID:11782
Parent terms: is a refractive error
